Organism: Achromobacter insolitus. Proteins placed by automatic annotation (unreviewed entries).

Member: phosphatidylglycerol--prolipoprotein diacylglyceryl transferase (EC 2.5.1.145). Genes: lgt (LMG6000_04459, A0A6S7F5H8)
  L-cysteinyl-[prolipoprotein] + a 1,2-diacyl-sn-glycero-3-phospho-(1'-sn-glycerol) = an S-1,2-diacyl-sn-glyceryl-L-cysteinyl-[prolipoprotein] + sn-glycerol 1-phosphate + H(+) [RHEA:56712]

Pathway: lipoprotein biosynthesis (diacylglyceryl transfer) (protein modification) in Achromobacter insolitus.
